# Arginine biosynthesis - Colletotrichum destructivum
KEGG pathway cdet00220
Organism: Colletotrichum destructivum (Eukaryotes > Fungi > Ascomycetes > Sordariomycetes)
The steps and any description are KEGG's general ones. This genome's genes are matched to them by orthology.
Class: Metabolism > Amino acid metabolism

Ornithine biosynthesis, glutamate => ornithine (module M00028, complete in this genome)
1) L-Glutamate => N-Acetyl-L-glutamate. Acetyl-CoA + L-Glutamate <=> CoA + N-Acetyl-L-glutamate (R00259, EC 2.3.1.1). Catalysed by amino-acid N-acetyltransferase: CDEST_05086 (87941589); glutamate N-acetyltransferase / amino-acid N-acetyltransferase: CDEST_04815 (87941318).
2) N-Acetyl-L-glutamate => N-Acetyl-L-glutamate 5-phosphate. ATP + N-Acetyl-L-glutamate <=> ADP + N-Acetyl-L-glutamate 5-phosphate (R02649, EC 2.7.2.8). Catalysed by N-acetyl-gamma-glutamyl-phosphate reductase / acetylglutamate kinase: CDEST_07846 (87944349).
3) N-Acetyl-L-glutamate 5-phosphate => N-Acetyl-L-glutamate 5-semialdehyde. N-Acetyl-L-glutamate 5-semialdehyde + Orthophosphate + NADP+ <=> N-Acetyl-L-glutamate 5-phosphate + NADPH + H+ (R03443, EC 1.2.1.38). Catalysed by N-acetyl-gamma-glutamyl-phosphate reductase / acetylglutamate kinase: CDEST_07846.
4) N-Acetyl-L-glutamate 5-semialdehyde => N-Acetylornithine. N-Acetylornithine + 2-Oxoglutarate <=> N-Acetyl-L-glutamate 5-semialdehyde + L-Glutamate (R02283, EC 2.6.1.11). Catalysed by acetylornithine aminotransferase: CDEST_07342 (87943845).
5) N-Acetylornithine => L-Ornithine. N-Acetylornithine + H2O <=> Acetate + L-Ornithine (R00669, EC 3.5.1.16). Catalysed by acetylornithine deacetylase: CDEST_06147 (87942650), CDEST_09291 (87945794). Alternatively: N-Acetylornithine + L-Glutamate <=> L-Ornithine + N-Acetyl-L-glutamate (R02282, EC 2.3.1.35). Catalysed by glutamate N-acetyltransferase / amino-acid N-acetyltransferase: CDEST_04815.

Arginine biosynthesis, ornithine => arginine (module M00844, complete in this genome)
1) Carbamoyl phosphate + L-Ornithine => L-Citrulline. Carbamoyl phosphate + L-Ornithine <=> Orthophosphate + L-Citrulline (R01398, EC 2.1.3.3). Catalysed by ornithine carbamoyltransferase: CDEST_06695 (87943198).
2) L-Citrulline + L-Aspartate => N-(L-Arginino)succinate. ATP + L-Citrulline + L-Aspartate <=> AMP + Diphosphate + N-(L-Arginino)succinate (R01954, EC 6.3.4.5). Catalysed by argininosuccinate synthase: CDEST_12601 (87949101).
3) N-(L-Arginino)succinate => L-Arginine + Fumarate. N-(L-Arginino)succinate <=> Fumarate + L-Arginine (R01086, EC 4.3.2.1). Catalysed by argininosuccinate lyase: CDEST_10109 (87946611), CDEST_14881 (87951381).

Ornithine-ammonia cycle (module M00978, partly present)
1) Ammonia => L-Glutamine. ATP + L-Glutamate + Ammonia <=> ADP + Orthophosphate + L-Glutamine (R00253, EC 6.3.1.2). Catalysed by glutamine synthetase: CDEST_01380 (87937883), CDEST_07626 (87944129), CDEST_13517 (87950017).
2) L-Glutamine => Carbamoyl phosphate. 2 ATP + L-Glutamine + HCO3- + H2O <=> 2 ADP + Orthophosphate + L-Glutamate + Carbamoyl phosphate (R00575, EC 6.3.5.5). Catalysed by carbamoyl-phosphate synthase large subunit: CDEST_02886 (87939389); carbamoyl-phosphate synthase small subunit: CDEST_05245 (87941748); carbamoyl-phosphate synthase / aspartate carbamoyltransferase: CDEST_08502 (87945005).
3) Carbamoyl phosphate => L-Citrulline. Reaction R01398 (CDEST_06695), as in step 1 of module M00844.
4) L-Citrulline => N-(L-Arginino)succinate. Reaction R01954 (CDEST_12601), as in step 2 of module M00844.
5) N-(L-Arginino)succinate => L-Arginine. Reaction R01086 (CDEST_10109, CDEST_14881), as in step 3 of module M00844.
6) L-Arginine => CO2 + Ammonia. Reaction R13308. No gene is listed for this step.

Further reactions
N-Acetyl-L-citrulline => L-Citrulline. N-Acetyl-L-citrulline + H2O <=> Acetate + L-Citrulline (R09107, EC 3.5.1.16). Catalysed by acetylornithine deacetylase: CDEST_06147, CDEST_09291.
L-Arginine => L-Ornithine + Urea. L-Arginine + H2O <=> L-Ornithine + Urea (R00551, EC 3.5.3.1). Catalysed by arginase: CDEST_09711 (87946214), CDEST_14280 (87950780).
L-Glutamate <=> Ammonia. L-Glutamate + NAD+ + H2O <=> 2-Oxoglutarate + Ammonia + NADH + H+ (R00243, EC 1.4.1.2). Catalysed by glutamate dehydrogenase: CDEST_00194 (87936697).
L-Glutamate <=> Ammonia. L-Glutamate + NADP+ + H2O <=> 2-Oxoglutarate + Ammonia + NADPH + H+ (R00248, EC 1.4.1.4). Catalysed by glutamate dehydrogenase (NADP+): CDEST_04990 (87941493).
L-Glutamine => Ammonia. L-Glutamine + H2O <=> L-Glutamate + Ammonia (R00256, EC 6.3.5.5). Catalysed by carbamoyl-phosphate synthase large subunit: CDEST_02886; carbamoyl-phosphate synthase small subunit: CDEST_05245; carbamoyl-phosphate synthase / aspartate carbamoyltransferase: CDEST_08502.
Urea => Ammonia + HCO3-. Urea + 2 H2O <=> HCO3- + 2 Ammonia (R13420, EC 3.5.1.5). Catalysed by urease: CDEST_12269 (87948769).
2-Oxoglutarate => L-Glutamate. L-Alanine + 2-Oxoglutarate <=> Pyruvate + L-Glutamate (R00258, EC 2.6.1.2). Catalysed by alanine transaminase: CDEST_08826 (87945329).
2-Oxoglutarate => L-Glutamate. L-Aspartate + 2-Oxoglutarate <=> Oxaloacetate + L-Glutamate (R00355, EC 2.6.1.1). Catalysed by aspartate aminotransferase, cytoplasmic: CDEST_03574 (87940077), CDEST_05479 (87941982); aspartate aminotransferase, mitochondrial: CDEST_08633 (87945136).

Modules complete in this genome
Ornithine biosynthesis, glutamate => ornithine (M00028)
Arginine biosynthesis, ornithine => arginine (M00844)
